Dimethylallyl diphosphate biosynthesis in Micromonospora jinlongensis

Class: Isoprenoid biosynthesis. Proteins placed by automatic annotation (unreviewed entries).

Sub-pathway: dimethylallyl diphosphate from (2E)-4-hydroxy-3-methylbutenyl diphosphate
Step 1 of 1: 4-hydroxy-3-methylbut-2-enyl diphosphate reductase (EC 1.17.7.4). Genes: ispH (HNR22_004715, A0A7Y9X4V8)
  isopentenyl diphosphate + 2 oxidized [2Fe-2S]-[ferredoxin] + H2O = (2E)-4-hydroxy-3-methylbut-2-enyl diphosphate + 2 reduced [2Fe-2S]-[ferredoxin] + 2 H(+) [RHEA:24488]
  dimethylallyl diphosphate + 2 oxidized [2Fe-2S]-[ferredoxin] + H2O = (2E)-4-hydroxy-3-methylbut-2-enyl diphosphate + 2 reduced [2Fe-2S]-[ferredoxin] + 2 H(+) [RHEA:24825]

Sub-pathway: dimethylallyl diphosphate from isopentenyl diphosphate
Step 1 of 1: isopentenyl-diphosphate Delta-isomerase (EC 5.3.3.2). Genes: idi (HNR22_004068, A0A7Y9X323)
  isopentenyl diphosphate = dimethylallyl diphosphate [RHEA:23284]
